Glycerolipid metabolism - Entomoplasma freundtii
KEGG pathway efr00561
Organism: Entomoplasma freundtii (Prokaryotes > Bacteria > Mycoplasmatota > Entomoplasma)
The steps and any description are KEGG's general ones. This genome's genes are matched to them by orthology.
Class: Metabolism > Lipid metabolism

Reactions:
1-Acyl-sn-glycerol 3-phosphate => Phosphatidate. Phosphatidate + CoA <=> 1-Acyl-sn-glycerol 3-phosphate + Acyl-CoA (R02241, EC 2.3.1.51). Catalysed by 1-acyl-sn-glycerol-3-phosphate acyltransferase: plsC (EFREU_v1c04670).
Glycerol => sn-Glycerol 3-phosphate. ATP + Glycerol <=> ADP + sn-Glycerol 3-phosphate (R00847, EC 2.7.1.30). Catalysed by glycerol kinase: glpK (EFREU_v1c00220).
Acyl phosphate + sn-Glycerol 3-phosphate => 1-Acyl-sn-glycerol 3-phosphate. Acyl phosphate + sn-Glycerol 3-phosphate <=> 1-Acyl-sn-glycerol 3-phosphate + Orthophosphate (R12241, EC 2.3.1.275). Catalysed by acyl phosphate:glycerol-3-phosphate acyltransferase: plsY (EFREU_v1c03230).
Acyl-[acyl-carrier protein] => Acyl phosphate. Acyl-[acyl-carrier protein] + Orthophosphate <=> Acyl phosphate + Acyl-carrier protein (R12240, EC 2.3.1.274). Catalysed by phosphate acyltransferase: plsX (EFREU_v1c02260).
